Tetrahydrofolate biosynthesis in Lysobacter concretionis Ko07 = DSM 16239

Class: Cofactor biosynthesis. Proteins placed by automatic annotation (unreviewed entries).

Sub-pathway: 2-amino-4-hydroxy-6-hydroxymethyl-7,8-dihydropteridine diphosphate from 7,8-dihydroneopterin triphosphate
Step 3 of 4: dihydroneopterin aldolase (EC 4.1.2.25); 7,8-dihydroneopterin epimerase (EC 5.1.99.8). Genes: N792_11920 (A0A0A0EPH5)
  7,8-dihydroneopterin = 6-hydroxymethyl-7,8-dihydropterin + glycolaldehyde [RHEA:10540]
  7,8-dihydroneopterin = 7,8-dihydromonapterin [RHEA:45328]

Sub-pathway: 7,8-dihydrofolate from 2-amino-4-hydroxy-6-hydroxymethyl-7,8-dihydropteridine diphosphate and 4-aminobenzoate
Step 2 of 2: tetrahydrofolate synthase (EC 6.3.2.17); dihydrofolate synthase (EC 6.3.2.12). Genes: N792_05950 (A0A0A0EQ60)
  (6S)-5,6,7,8-tetrahydrofolyl-(gamma-L-Glu)(n) + L-glutamate + ATP = (6S)-5,6,7,8-tetrahydrofolyl-(gamma-L-Glu)(n+1) + ADP + phosphate + H(+) [RHEA:10580]
  7,8-dihydropteroate + L-glutamate + ATP = 7,8-dihydrofolate + ADP + phosphate + H(+) [RHEA:23584]
  10-formyltetrahydrofolyl-(gamma-L-Glu)(n) + L-glutamate + ATP = 10-formyltetrahydrofolyl-(gamma-L-Glu)(n+1) + ADP + phosphate + H(+) [RHEA:51904]
  (6R)-5,10-methylenetetrahydrofolyl-(gamma-L-Glu)(n) + L-glutamate + ATP = (6R)-5,10-methylenetetrahydrofolyl-(gamma-L-Glu)(n+1) + ADP + phosphate + H(+) [RHEA:51912]

Sub-pathway: 5,6,7,8-tetrahydrofolate from 7,8-dihydrofolate
Step 1 of 1: dihydrofolate reductase (EC 1.5.1.3). Genes: N792_03190 (A0A0A0EL08)
  (6S)-5,6,7,8-tetrahydrofolate + NADP(+) = 7,8-dihydrofolate + NADPH + H(+) [RHEA:15009]
